One subsystem of 2490633.3 (emmamglass/ProbioticsAndWomensHealth), a genome-scale metabolic model of Streptococcus periodonticum: 3 reactions and 5 genes.
The model file names no subsystems; reactions are grouped by the subsystem or pathway that their identifiers have in BiGG, VMH, KEGG or MetaCyc, so a group may be only a fragment of its pathway.
Gene identifiers with a prefix, such as ckp:ckrop_1741, appear to be sequence matches in KEGG and can belong to other species.

- L-Alanine ⇌ D-Alanine in the cytosol. ALAR (EC 5.1.1.1), encoded by ckp:ckrop_1741 or spei:EHW89_07210.
- D-Alanine + (Ribitol phosphate)n + ATP ⇌ O-D-Alanyl-poly(ribitol phosphate) + PPi + AMP + H+ in the cytosol. D-Alanine:poly(ribitol phosphate) ligase (AMP-forming) (EC 6.1.1.13), encoded by spei:EHW89_09105 or sang:SAIN_1790.
- ATP + 2 D-Alanine → ADP + Phosphate + H+ + Ala-Ala in the cytosol. ALAALAr (EC 6.3.2.4), encoded by spei:EHW89_06495.

Subsystem: D-Alanine metabolism